Chromatin organisation > nucleosome remodeling
Coffea canephora, MapMan bin assignment (PLAZA 5.0)

Identifier: 12.4
Parent bin: Chromatin organisation
Child terms with annotated genes: Chromatin organisation > nucleosome remodeling > SWI/SNF chromatin remodeling complexes (25); Chromatin organisation > nucleosome remodeling > ISWI chromatin remodeling complexes (12); Chromatin organisation > nucleosome remodeling > INO80 chromatin remodeling complex (6); Chromatin organisation > nucleosome remodeling > SWR1 chromatin remodeling complex (11); Chromatin organisation > nucleosome remodeling > ALC1 chromatin remodeling complex (1); Chromatin organisation > nucleosome remodeling > ETL1 chromatin remodeling complex (1); Chromatin organisation > nucleosome remodeling > CHD chromatin remodeling activities (3); Chromatin organisation > nucleosome remodeling > other chromatin remodeling activities (17)

Chromatin organisation > nucleosome remodeling > SWI/SNF chromatin remodeling complexes (25):
Cc02_g38210, Cc07_g01450, Cc07_g00760, Cc02_g09130, Cc00_g18580, Cc10_g12300, Cc01_g17100, Cc02_g00050, Cc11_g01340, Cc07_g20270, Cc05_g14290, Cc00_g24760, Cc03_g03400, Cc10_g00250, Cc02_g17680, Cc07_g19590, Cc00_g10730, Cc05_g13930, Cc08_g12310, Cc09_g00960, Cc07_g19930, Cc03_g04530, Cc07_g04150, Cc04_g13200, Cc06_g09190

Chromatin organisation > nucleosome remodeling > ISWI chromatin remodeling complexes (12):
Cc00_g05550, Cc01_g05990, Cc01_g09930, Cc01_g16710, Cc02_g13850, Cc03_g02210, Cc04_g00810, Cc04_g17260, Cc05_g07750, Cc07_g08990, Cc08_g08610, Cc09_g09790

Chromatin organisation > nucleosome remodeling > INO80 chromatin remodeling complex (6):
- Cc01_g21510
- Cc02_g07620
- Cc02_g30030
- Cc02_g35080
- Cc05_g15670
- Cc06_g18110

Chromatin organisation > nucleosome remodeling > SWR1 chromatin remodeling complex (11):
Cc02_g16780, Cc06_g15350, Cc01_g11170, Cc06_g16020, Cc01_g21680, Cc05_g02510, Cc07_g07250, Cc11_g14600, Cc02_g09110, Cc07_g10850, Cc00_g26590

Chromatin organisation > nucleosome remodeling > ALC1 chromatin remodeling complex (1):
Cc02_g24760

Chromatin organisation > nucleosome remodeling > ETL1 chromatin remodeling complex (1):
Cc11_g03380

Chromatin organisation > nucleosome remodeling > CHD chromatin remodeling activities (3):
- Cc01_g05810
- Cc08_g00060
- Cc09_g05810

Chromatin organisation > nucleosome remodeling > other chromatin remodeling activities (17):
- Cc00_g02240
- Cc00_g05310
- Cc00_g14900
- Cc01_g09920
- Cc01_g18180
- Cc02_g05220
- Cc02_g12750
- Cc02_g18720
- Cc02_g29430
- Cc03_g00030
- Cc03_g05130
- Cc05_g04300
- Cc05_g07380
- Cc06_g19970
- Cc09_g02930
- Cc11_g01100
- Cc11_g04400
